NAD(+) biosynthesis in Flaviaestuariibacter flavus

Class: Cofactor biosynthesis. Proteins placed by automatic annotation (unreviewed entries).

Sub-pathway: NAD(+) from deamido-NAD(+) (L-Gln route)
Step 1 of 1: NAD(+) synthase (glutamine-hydrolyzing) (EC 6.3.5.1). Genes: nadE (EPD60_09785, A0A4V2NVQ0)
  deamido-NAD(+) + L-glutamine + ATP + H2O = L-glutamate + AMP + diphosphate + NAD(+) + H(+) [RHEA:24384]

Sub-pathway: iminoaspartate from L-aspartate (oxidase route)
Step 1 of 1: L-aspartate oxidase (EC 1.4.3.16). Genes: EPD60_09090 (A0A4R1BAZ1)
  L-aspartate + O2 = iminosuccinate + H2O2 [RHEA:25876]

Sub-pathway: nicotinate D-ribonucleotide from nicotinate
Step 1 of 1: nicotinate phosphoribosyltransferase (EC 6.3.4.21). Genes: pncB (EPD60_10710, A0A4R1BBT0)
  5-phospho-alpha-D-ribose 1-diphosphate + nicotinate + ATP + H2O = nicotinate beta-D-ribonucleotide + ADP + phosphate + diphosphate [RHEA:36163]

Sub-pathway: quinolinate from L-kynurenine
Step 1 of 3: kynurenine 3-monooxygenase (EC 1.14.13.9). Genes: kmo (EPD60_04605, A0A4R1BJJ0)
  L-kynurenine + NADPH + O2 + H(+) = 3-hydroxy-L-kynurenine + NADP(+) + H2O [RHEA:20545]
Step 2 of 3: kynureninase (EC 3.7.1.3). Genes: kynU (EPD60_04615, A0A4R1BJU4)
  L-kynurenine + H2O = anthranilate + L-alanine + H(+) [RHEA:16813]
  3-hydroxy-L-kynurenine + H2O = 3-hydroxyanthranilate + L-alanine + H(+) [RHEA:25143]
Step 3 of 3: 3-hydroxyanthranilate 3,4-dioxygenase (EC 1.13.11.6). Genes: nbaC (EPD60_04635, A0A4R1BJI9)
  3-hydroxyanthranilate + O2 = (2Z,4Z)-2-amino-3-carboxymuconate 6-semialdehyde [RHEA:17953]

Sub-pathway: nicotinate D-ribonucleotide from quinolinate
Step 1 of 1: nicotinate-nucleotide diphosphorylase (carboxylating) (EC 2.4.2.19). Genes: nadC (EPD60_09760, A0A4R1BBE7)
  nicotinate beta-D-ribonucleotide + CO2 + diphosphate = quinolinate + 5-phospho-alpha-D-ribose 1-diphosphate + 2 H(+) [RHEA:12733]
